7-cyano-7-deazaguanine biosynthesis in Epilithonimonas hominis

Class: Purine metabolism. Proteins placed by automatic annotation (unreviewed entries).

Member: 6-carboxytetrahydropterin synthase (EC 4.1.2.50). Genes: SAMN05421793_1189 (A0A1H6K2S1)
  7,8-dihydroneopterin 3'-triphosphate + H2O = 6-carboxy-5,6,7,8-tetrahydropterin + triphosphate + acetaldehyde + 2 H(+) [RHEA:27966]
Member: 7-carboxy-7-deazaguanine synthase (EC 4.3.99.3). Genes: queE (SAMN05421793_11736, A0A1H6JZK3)
  6-carboxy-5,6,7,8-tetrahydropterin + H(+) = 7-carboxy-7-carbaguanine + NH4(+) [RHEA:27974]
